A KEGG organism pathway
Organism: Candidatus Nitrosopelagicus brevis (Prokaryotes > Archaea > Nitrososphaerota > Nitrosopelagicus)
Derived from the reference map by orthology, which does not show that the pathway is active here.

Genes:
T478_1055: toprim domain protein [K02316; EC 2.7.7.101]
rnhA (T478_1250): ribonuclease HI [K03469; EC 3.1.26.4]
rnhB (T478_1083): ribonuclease HII [K03470; EC 3.1.26.4]
T478_0639: DNA polymerase family B, exonuclease domain protein [K02319; EC 2.7.7.7]
T478_0003: DNA polymerase II small subunit [K02323; EC 2.7.7.7]
polC (T478_1496): DNA polymerase II, large subunit DP2 [K02322; EC 2.7.7.7]
T478_1218: putative minichromosome maintenance protein MCM [K10726; EC 5.6.2.3]
T478_0062: putative DNA primase small subunit [K02683; EC 2.7.7.102]
T478_0061: eukaryotic-type DNA primase, large subunit [K18882]
pcn (T478_1465): proliferating cell nuclear antigen [K04802]
T478_1220: replication factor C C-terminal domain protein [K04801]
T478_1178: ATPase, AAA family [K04800]
fen (T478_0829): flap structure-specific endonuclease [K04799; EC 3.1.-.-]
T478_0864: ATP-dependent DNA ligase domain protein [K10747; EC 6.5.1.1, 6.5.1.6, 6.5.1.7]

This pathway is DNA replication - Candidatus Nitrosopelagicus brevis.
KEGG pathway nbv03030
Class: Genetic Information Processing > Replication and repair
